RAMAC: predicted functional interactions
Reactome functional interaction network. Organism: Homo sapiens.

RAMAC has a predicted functional interaction (classifier score) with RNMT (0.93).